7,8-dihydroneopterin triphosphate biosynthesis in Sporosarcina luteola

Class: Cofactor biosynthesis. Proteins placed by automatic annotation (unreviewed entries).

Sub-pathway: 7,8-dihydroneopterin triphosphate from GTP
Step 1 of 1: GTP cyclohydrolase I (EC 3.5.4.16). Genes: folE (SLU01_30230, A0A511ZBA2)
  GTP + H2O = 7,8-dihydroneopterin 3'-triphosphate + formate + H(+) [RHEA:17473]
